AMP biosynthesis via salvage pathway in Luteimonas marina

Class: Purine metabolism. Proteins placed by automatic annotation (unreviewed entries).

Sub-pathway: AMP from ADP
Step 1 of 1: adenylate kinase (EC 2.7.4.3). Genes: adk (FQY83_15850, A0A5C5TXY6)
  AMP + ATP = 2 ADP [RHEA:12973]

Sub-pathway: AMP from adenine
Step 1 of 1: adenine phosphoribosyltransferase (EC 2.4.2.7). Genes: apt (FQY83_11745, A0A5C5U0N9)
  AMP + diphosphate = 5-phospho-alpha-D-ribose 1-diphosphate + adenine [RHEA:16609]
